Pathway: Cysteine and methionine metabolism - Oxynema aestuarii
KEGG pathway oxy00270
Organism: Oxynema aestuarii (Prokaryotes > Bacteria > Cyanobacteriota > Oxynema)
Genes are placed on KEGG's reference pathway by orthology. The organism may not use every step.
Class: Metabolism > Amino acid metabolism

[Cysteine biosynthesis, serine => cysteine (module M00021, complete in this genome)]
Step 1: L-Serine <=> O-Acetyl-L-serine. L-Serine + Acetyl-CoA <=> O-Acetyl-L-serine + CoA (R00586, EC 2.3.1.30). Catalysed by serine O-acetyltransferase: cysE (HCG48_09660).
Step 2: O-Acetyl-L-serine + Hydrogen sulfide => L-Cysteine. O-Acetyl-L-serine + Hydrogen sulfide <=> L-Cysteine + Acetate (R00897, EC 2.5.1.47). Catalysed by cysteine synthase: cysK (HCG48_03190), cysK (HCG48_13665).

[Methionine biosynthesis, aspartate => homoserine => methionine (module M00017, partly present)]
Step 1: L-Aspartate => 4-Phospho-L-aspartate. ATP + L-Aspartate <=> ADP + 4-Phospho-L-aspartate (R00480, EC 2.7.2.4). Catalysed by aspartate kinase: HCG48_09900.
Step 2: 4-Phospho-L-aspartate => L-Aspartate 4-semialdehyde. L-Aspartate 4-semialdehyde + Orthophosphate + NADP+ <=> 4-Phospho-L-aspartate + NADPH + H+ (R02291, EC 1.2.1.11). Catalysed by aspartate-semialdehyde dehydrogenase: HCG48_16795.
Step 3: L-Aspartate 4-semialdehyde <=> L-Homoserine. L-Homoserine + NAD+ <=> L-Aspartate 4-semialdehyde + NADH + H+ (R01773, EC 1.1.1.3). Catalysed by homoserine dehydrogenase: HCG48_21895. Alternatively: L-Homoserine + NADP+ <=> L-Aspartate 4-semialdehyde + NADPH + H+ (R01775, EC 1.1.1.3). Catalysed by homoserine dehydrogenase: HCG48_21895.
Step 4: L-Homoserine <=> O-Succinyl-L-homoserine. Succinyl-CoA + L-Homoserine <=> CoA + O-Succinyl-L-homoserine (R01777, EC 2.3.1.46). Catalysed by homoserine O-acetyltransferase/O-succinyltransferase: metX (HCG48_15835).
Step 5: O-Succinyl-L-homoserine => L-Cystathionine. Reaction R03260. No gene is listed for this step.
Step 6: From the product of step 3: L-Homoserine => O-Phospho-L-homoserine. ATP + L-Homoserine <=> ADP + O-Phospho-L-homoserine (R01771, EC 2.7.1.39). Catalysed by homoserine kinase: HCG48_15825.
Step 7: O-Phospho-L-homoserine => L-Cystathionine. Reaction R13363. No gene is listed for this step.
Step 8: L-Cystathionine => L-Homocysteine. Reaction R01286. No gene is listed for this step.
Step 9: L-Homocysteine => L-Methionine. 5-Methyltetrahydrofolate + L-Homocysteine <=> Tetrahydrofolate + L-Methionine (R00946, EC 2.1.1.13). Catalysed by 5-methyltetrahydrofolate--homocysteine methyltransferase: metH (HCG48_07060). Alternatively: 5-Methyltetrahydropteroyltri-L-glutamate + L-Homocysteine <=> Tetrahydropteroyltri-L-glutamate + L-Methionine (R04405, EC 2.1.1.14). Catalysed by 5-methyltetrahydropteroyltriglutamate--homocysteine methyltransferase: metE (HCG48_08760).

[Methionine degradation (module M00035, partly present)]
Step 1: L-Methionine => S-Adenosyl-L-methionine. Orthophosphate + Diphosphate + S-Adenosyl-L-methionine <=> ATP + L-Methionine + H2O (R00177, EC 2.5.1.6). Catalysed by S-adenosylmethionine synthetase: HCG48_02015.
Step 2: S-Adenosyl-L-methionine => S-Adenosyl-L-homocysteine. S-Adenosyl-L-methionine + DNA cytosine <=> S-Adenosyl-L-homocysteine + 5-Methylcytosine in DNA (R04858, EC 2.1.1.37). Catalysed by DNA (cytosine-5)-methyltransferase 1: HCG48_09985, HCG48_13175, dcm (HCG48_20025), HCG48_23275, HCG48_23460, HCG48_24280.
Step 3: S-Adenosyl-L-homocysteine => L-Homocysteine. S-Adenosyl-L-homocysteine + H2O <=> Adenosine + L-Homocysteine (R00192, EC 3.13.2.1). Catalysed by adenosylhomocysteinase: HCG48_01905.
Step 4: L-Serine + L-Homocysteine => L-Cystathionine. Reaction R01290. No gene is listed for this step.

[Further reactions]
  S-Adenosyl-L-methionine => S-Adenosylmethioninamine. S-Adenosyl-L-methionine + H+ <=> S-Adenosylmethioninamine + CO2 (R00178, EC 4.1.1.50). Catalysed by S-adenosylmethionine decarboxylase: speD (HCG48_03635).
  S-Adenosylmethioninamine => 5'-Methylthioadenosine. S-Adenosylmethioninamine + Putrescine <=> 5'-Methylthioadenosine + Spermidine (R01920, EC 2.5.1.16). Catalysed by spermidine synthase: HCG48_05755.
  5'-Methylthioadenosine => S-Methyl-5-thio-D-ribose 1-phosphate. 5'-Methylthioadenosine + Orthophosphate <=> Adenine + S-Methyl-5-thio-D-ribose 1-phosphate (R01402, EC 2.4.2.28). Catalysed by 5'-methylthioadenosine phosphorylase: HCG48_02300; purine-nucleoside/S-methyl-5'-thioadenosine phosphorylase / adenosine deaminase: pgeF (HCG48_16065).
  S-Methyl-5-thio-D-ribose 1-phosphate <=> S-Methyl-5-thio-D-ribulose 1-phosphate (R04420, EC 5.3.1.23). Catalysed by methylthioribose-1-phosphate isomerase: mtnA (HCG48_06920).
  2-Hydroxy-3-keto-5-methylthiopentenyl-1-phosphate => 1,2-Dihydroxy-5-(methylthio)pent-1-en-3-one. 2-Hydroxy-3-keto-5-methylthiopentenyl-1-phosphate + H2O <=> 1,2-Dihydroxy-5-(methylthio)pent-1-en-3-one + Orthophosphate (R07394, EC 3.1.3.87). Catalysed by 2-hydroxy-3-keto-5-methylthiopentenyl-1-phosphate phosphatase: HCG48_03695.
  Methanethiol => L-Methionine. O-Acetyl-L-homoserine + Methanethiol <=> L-Methionine + Acetate (R00651, EC 2.5.1.49). Catalysed by O-acetylhomoserine (thiol)-lyase: HCG48_15840.
  L-Aspartate 4-semialdehyde => L-Homocysteine. Hydrogen sulfide + L-Aspartate 4-semialdehyde + 2 Reduced ferredoxin + 2 H+ <=> L-Homocysteine + H2O + 2 Oxidized ferredoxin (R12505, EC 2.8.1.16). Catalysed by L-aspartate semialdehyde sulfurtransferase: HCG48_20610; L-aspartate semialdehyde sulfurtransferase ferredoxin: HCG48_09165.
  L-Homoserine => O-Acetyl-L-homoserine. Acetyl-CoA + L-Homoserine <=> CoA + O-Acetyl-L-homoserine (R01776, EC 2.3.1.31). Catalysed by homoserine O-acetyltransferase/O-succinyltransferase: metX.
  O-Acetyl-L-homoserine => L-Homocysteine. O-Acetyl-L-homoserine + Hydrogen sulfide <=> L-Homocysteine + Acetate (R01287, EC 2.5.1.49). Catalysed by O-acetylhomoserine (thiol)-lyase: HCG48_15840.
  O-Acetyl-L-homoserine => L-Homocysteine. O-Acetyl-L-homoserine + Thiosulfate + Thioredoxin + H+ <=> L-Homocysteine + Sulfite + Thioredoxin disulfide + Acetate (R02026). Catalysed by O-acetylhomoserine (thiol)-lyase: HCG48_15840.
  3-Sulfino-L-alanine => 3-Sulfinylpyruvate. 3-Sulfino-L-alanine + 2-Oxoglutarate <=> 3-Sulfinylpyruvate + L-Glutamate (R02619, EC 2.6.1.1). Catalysed by aspartate aminotransferase: HCG48_08350.
  Mercaptopyruvate => 3-Mercaptolactate. 3-Mercaptolactate + NAD+ <=> Mercaptopyruvate + NADH + H+ (R03104, EC 1.1.1.27). Catalysed by L-lactate dehydrogenase: HCG48_24035.
  Mercaptopyruvate => Pyruvate. Mercaptopyruvate + Thioredoxin <=> Hydrogen sulfide + Pyruvate + Thioredoxin disulfide (R03105, EC 2.8.1.2). Catalysed by thiosulfate/3-mercaptopyruvate sulfurtransferase: HCG48_05830.
  L-Cysteine <=> Mercaptopyruvate. L-Cysteine + 2-Oxoglutarate <=> Mercaptopyruvate + Glutamate (R00896, EC 2.6.1.1). Catalysed by aspartate aminotransferase: HCG48_08350.
  L-Cysteate <=> 3-Sulfopyruvate. L-Cysteate + 2-Oxoglutarate <=> 3-Sulfopyruvate + L-Glutamate (R02433, EC 2.6.1.1). Catalysed by aspartate aminotransferase: HCG48_08350.
  3-Phosphonooxypyruvate <=> 3-Phospho-D-glycerate. 3-Phospho-D-glycerate + NAD+ <=> 3-Phosphonooxypyruvate + NADH + H+ (R01513, EC 1.1.1.95). Catalysed by D-3-phosphoglycerate dehydrogenase / 2-oxoglutarate reductase: HCG48_23050.
  O-Phospho-L-serine => L-Cysteine. O-Phospho-L-serine + Hydrogen sulfide <=> L-Cysteine + Orthophosphate (R07274, EC 2.5.1.47). Catalysed by cysteine synthase: cysK.
  (2R)-3-Sulfolactate <=> 3-Sulfopyruvate. (2R)-3-Sulfolactate + NAD+ <=> 3-Sulfopyruvate + NADH + H+ (R07136, EC 1.1.1.37). Catalysed by malate dehydrogenase: mdh (HCG48_15565).

[Modules complete in this genome]
  Cysteine biosynthesis, serine => cysteine (M00021)
